MapMan bin: Nucleotide metabolism > purines > ribonucleotide (RN) anabolism > N-succinyl 5-aminoimidazole-4-carboxamide RN synthase
Species: Arabidopsis thaliana
Database: MapMan bin assignment (PLAZA 5.0)
Identifier: 6.1.1.7
Parent bin: Nucleotide metabolism > purines > ribonucleotide (RN) anabolism

Genes assigned to this bin (1):
- PUR7 (purin 7)
